# Novobiocin biosynthesis - Methanosphaera stadtmanae
KEGG pathway mst00401
Organism: Methanosphaera stadtmanae (Prokaryotes > Archaea > Methanobacteriota > Methanosphaera)
The steps and any description are KEGG's general ones. This genome's genes are matched to them by orthology.
Class: Metabolism > Biosynthesis of other secondary metabolites

Reactions:
* L-Tyrosine <=> 3-(4-Hydroxyphenyl)pyruvate. L-Tyrosine + 2-Oxoglutarate <=> 3-(4-Hydroxyphenyl)pyruvate + L-Glutamate (R00734, EC 2.6.1.1, 2.6.1.9). Catalysed by aspartate aminotransferase: Msp_0510; histidinol-phosphate aminotransferase: hisC (Msp_1326).
* Prephenate => 3-(4-Hydroxyphenyl)pyruvate. Prephenate + NAD+ <=> 3-(4-Hydroxyphenyl)pyruvate + CO2 + NADH + H+ (R01728, EC 1.3.1.12). Catalysed by prephenate dehydrogenase: Msp_1083.

Compounds on the reference map, across all species:
L-Tyrosine; L-Proline; Prephenate; 3-(4-Hydroxyphenyl)pyruvate; Coumermycin A1; Novobiocin; Clorobiocin; 3-Dimethylallyl-4-hydroxyphenylpyruvate; 3-Dimethylallyl-4-hydroxymandelic acid; 3-Dimethylallyl-4-hydroxybenzoate; 3-Dimethylallyl-4-hydroxybenzaldehyde; 3-Dimethylallyl-beta-hydroxy-L-tyrosyl-[pcp]; L-Tyrosyl-[pcp]; beta-Hydroxy-L-tyrosyl-[pcp]; beta-Keto-L-tyrosyl-[pcp]; 2-Hydroxy-beta-keto-L-tyrosyl-[pcp]; 3-Amino-4,7-dihydroxycoumarin; 3-Amino-4,7-dihydroxy-8-chlorocoumarin; L-Prolyl-[pcp]; Chlorobiocic acid; Novclobiocin 105; Novclobiocin 104; Novobiocic acid; Demethyldecarbamoylnovobiocin; Decarbamoylnovobiocin; 3-Methylpyrrole-2,4-dicarboxylic acid; Coumermic acid; Coumermycin D; dTDP-5-dimethyl-L-lyxose; Pyrrole-2-carbonyl-[pcp]; 8-Demethylnovobiocic acid; 5-[[(4,7-Dihydroxy-2-oxo-2H-1-benzopyran-3-yl)amino]carbonyl]-4-methyl-1H-pyrrole-3-carboxylate

Drugs:
* Coumermycin (USAN)

Related pathways:
* Arginine and proline metabolism; Phenylalanine, tyrosine and tryptophan biosynthesis; Polyketide sugar unit biosynthesis
